Riboflavin biosynthesis in Flagellimonas oceani

Class: Cofactor biosynthesis. Proteins placed by automatic annotation (unreviewed entries).

Sub-pathway: 2-hydroxy-3-oxobutyl phosphate from D-ribulose 5-phosphate
Step 1 of 1: 3,4-dihydroxy-2-butanone-4-phosphate synthase (EC 4.1.99.12). Genes: ribB (GVT53_08310, A0A6G7J2A7)
  D-ribulose 5-phosphate = (2S)-2-hydroxy-3-oxobutyl phosphate + formate + H(+) [RHEA:18457]

Sub-pathway: 5-amino-6-(D-ribitylamino)uracil from GTP
Step 2 of 4: diaminohydroxyphosphoribosylaminopyrimidine deaminase (EC 3.5.4.26); 5-amino-6-(5-phosphoribosylamino)uracil reductase (EC 1.1.1.193). Genes: ribD (GVT53_08800, A0A6G7J1Y2)
  2,5-diamino-6-hydroxy-4-(5-phosphoribosylamino)-pyrimidine + H2O + H(+) = 5-amino-6-(5-phospho-D-ribosylamino)uracil + NH4(+) [RHEA:21868]
  5-amino-6-(5-phospho-D-ribitylamino)uracil + NADP(+) = 5-amino-6-(5-phospho-D-ribosylamino)uracil + NADPH + H(+) [RHEA:17845]

Sub-pathway: riboflavin from 2-hydroxy-3-oxobutyl phosphate and 5-amino-6-(D-ribitylamino)uracil
Step 1 of 2: 6,7-dimethyl-8-ribityllumazine synthase (EC 2.5.1.78). Genes: ribH (GVT53_10975, A0A6G7J3K8)
  (2S)-2-hydroxy-3-oxobutyl phosphate + 5-amino-6-(D-ribitylamino)uracil = 6,7-dimethyl-8-(1-D-ribityl)lumazine + phosphate + 2 H2O + H(+) [RHEA:26152]
